One subsystem of EMBL GEMs Kribbella flavida DSM 17836, a genome-scale metabolic model of Kribbella flavida DSM 17836: 129 reactions and 67 genes.
The model file names no subsystems; reactions are grouped by the subsystem or pathway that their identifiers have in BiGG, VMH, KEGG or MetaCyc, so a group may be only a fragment of its pathway.

1. 1,2 diacylglycerol transport via flipping (periplasm to cytoplasm, n-C16:0)
   1,2-Diacyl-sn-glycerol (dihexadecanoyl, n-C16:0) [periplasm] => 1,2-Diacyl-sn-glycerol (dihexadecanoyl, n-C16:0) [cytosol]

2. 1,2 diacylglycerol transport via flipping (periplasm to cytoplasm, n-C18:0)
   1,2-Diacyl-sn-glycerol (dioctadecanoyl, n-C18:0) [periplasm] => 1,2-Diacyl-sn-glycerol (dioctadecanoyl, n-C18:0) [cytosol]

3. 2-Acyl-sn-glycero-3-phosphatidate (n-C14:1) transporter via facilitated diffusion (periplasm)
   2-tetradec-7-enoyl-sn-glycerol 3-phosphate [periplasm] => 2-tetradec-7-enoyl-sn-glycerol 3-phosphate [cytosol]

4. 2-Acyl-sn-glycero-3-phosphatidate (n-C16:1) transporter via facilitated diffusion (periplasm)
   2-hexadec-9-enoyl-sn-glycerol 3-phosphate [periplasm] => 2-hexadec-9-enoyl-sn-glycerol 3-phosphate [cytosol]

5. 2-Acyl-sn-glycero-3-phosphoethanolamine (n-C12:0) transporter via facilitated diffusion (periplasm)
   2-Acyl-sn-glycero-3-phosphoethanolamine (n-C12:0) [periplasm] => 2-Acyl-sn-glycero-3-phosphoethanolamine (n-C12:0) [cytosol]

6. 2-Acyl-sn-glycero-3-phosphoethanolamine (n-C14:0) transporter via facilitated diffusion (periplasm)
   2-Acyl-sn-glycero-3-phosphoethanolamine (n-C14:0) [periplasm] => 2-Acyl-sn-glycero-3-phosphoethanolamine (n-C14:0) [cytosol]

7. 2-Acyl-sn-glycero-3-phosphoethanolamine (n-C14:1) transporter via facilitated diffusion (periplasm)
   2-Acyl-sn-glycero-3-phosphoethanolamine (n-C14:1) [periplasm] => 2-Acyl-sn-glycero-3-phosphoethanolamine (n-C14:1) [cytosol]

8. 2-Acyl-sn-glycero-3-phosphoethanolamine (n-C16:0) transporter via facilitated diffusion (periplasm)
   2-Acyl-sn-glycero-3-phosphoethanolamine (n-C16:0) [periplasm] => 2-Acyl-sn-glycero-3-phosphoethanolamine (n-C16:0) [cytosol]

9. 2-Acyl-sn-glycero-3-phosphoethanolamine (n-C16:1) transporter via facilitated diffusion (periplasm)
   2-Acyl-sn-glycero-3-phosphoethanolamine (n-C16:1) [periplasm] => 2-Acyl-sn-glycero-3-phosphoethanolamine (n-C16:1) [cytosol]

10. 2-Acyl-sn-glycero-3-phosphoethanolamine (n-C18:0) transporter via facilitated diffusion (periplasm)
   2-Acyl-sn-glycero-3-phosphoethanolamine (n-C18:0) [periplasm] => 2-Acyl-sn-glycero-3-phosphoethanolamine (n-C18:0) [cytosol]

11. 2-Acyl-sn-glycero-3-phosphoethanolamine (n-C18:1) transporter via facilitated diffusion (periplasm)
   2-Acyl-sn-glycero-3-phosphoethanolamine (n-C18:1) [periplasm] => 2-Acyl-sn-glycero-3-phosphoethanolamine (n-C18:1) [cytosol]

12. 2-Acyl-sn-glycero-3-phosphoglycerol (n-C12:0) transporter via facilitated diffusion (periplasm)
   2-Acyl-sn-glycero-3-phosphoglycerol (n-C12:0) [periplasm] => 2-Acyl-sn-glycero-3-phosphoglycerol (n-C12:0) [cytosol]

13. 2-Acyl-sn-glycero-3-phosphoglycerol (n-C14:0) transporter via facilitated diffusion (periplasm)
   2-Acyl-sn-glycero-3-phosphoglycerol (n-C14:0) [periplasm] => 2-Acyl-sn-glycero-3-phosphoglycerol (n-C14:0) [cytosol]

14. 2-Acyl-sn-glycero-3-phosphoglycerol (n-C14:1) transporter via facilitated diffusion (periplasm)
   2-Acyl-sn-glycero-3-phosphoglycerol (n-C14:1) [periplasm] => 2-Acyl-sn-glycero-3-phosphoglycerol (n-C14:1) [cytosol]

15. 2-Acyl-sn-glycero-3-phosphoglycerol (n-C16:0) transporter via facilitated diffusion (periplasm)
   2-Acyl-sn-glycero-3-phosphoglycerol (n-C16:0) [periplasm] => 2-Acyl-sn-glycero-3-phosphoglycerol (n-C16:0) [cytosol]

16. 2-Acyl-sn-glycero-3-phosphoglycerol (n-C16:1) transporter via facilitated diffusion (periplasm)
   2-Acyl-sn-glycero-3-phosphoglycerol (n-C16:1) [periplasm] => 2-Acyl-sn-glycero-3-phosphoglycerol (n-C16:1) [cytosol]

17. 2-Acyl-sn-glycero-3-phosphoglycerol (n-C18:0) transporter via facilitated diffusion (periplasm)
   2-Acyl-sn-glycero-3-phosphoglycerol (n-C18:0) [periplasm] => 2-Acyl-sn-glycero-3-phosphoglycerol (n-C18:0) [cytosol]

18. 2-Acyl-sn-glycero-3-phosphoglycerol (n-C18:1) transporter via facilitated diffusion (periplasm)
   2-Acyl-sn-glycero-3-phosphoglycerol (n-C18:1) [periplasm] => 2-Acyl-sn-glycero-3-phosphoglycerol (n-C18:1) [cytosol]

19. 2DHGLCNkt tpp
   H+ [periplasm] + 2-Dehydro-D-gluconate [periplasm] => H+ [cytosol] + 2-Dehydro-D-gluconate [cytosol]

20. H+/Isovalerate symport (periplasm)
   H+ [periplasm] + 3-Methylbutanoic acid [periplasm] => H+ [cytosol] + 3-Methylbutanoic acid [cytosol]
   Genes: WP_012918287.1

21. Na+/Isovalerate symport (periplasm)
   Sodium [periplasm] + 3-Methylbutanoic acid [periplasm] => Sodium [cytosol] + 3-Methylbutanoic acid [cytosol]
   Genes: WP_012918287.1

22. 4-hydroxybenzoaldehyde transport in via proton symport  (periplasm)
   H+ [periplasm] + 4-Hydroxybenzaldehyde [periplasm] => H+ [cytosol] + 4-Hydroxybenzaldehyde [cytosol]

23. 4 hydroxyphenylacetate transport in via proton symport periplasm
   H+ [periplasm] + 4-Hydroxyphenylacetate [periplasm] => H+ [cytosol] + 4-Hydroxyphenylacetate [cytosol]
   Genes: WP_012921455.1

24. Acetoacetate transport via proton symport  (periplasm)
   Acetoacetate [periplasm] + H+ [periplasm] <=> Acetoacetate [cytosol] + H+ [cytosol]
   Genes: WP_012924558.1

25. O-Acetyl-L-serine export via facilitated transport
   O-Acetyl-L-serine [cytosol] => O-Acetyl-L-serine [periplasm]
   Genes: WP_012919367.1 or WP_012924423.1

26. Acetate reversible transport via proton symport (periplasm)
   Acetate [periplasm] + H+ [periplasm] <=> Acetate [cytosol] + H+ [cytosol]
   Genes: WP_012918287.1

27. Na+/Acetate symport (periplasm)
   Acetate [periplasm] + Sodium [periplasm] <=> Acetate [cytosol] + Sodium [cytosol]
   Genes: WP_012918287.1

28. Adenosine transport in via proton symport (periplasm)
   Adenosine [periplasm] + H+ [periplasm] <=> Adenosine [cytosol] + H+ [cytosol]

29. D-alanyl-D-alanine (DalaDala) transport via ABC system (periplasm)
   ATP [cytosol] + H2O [cytosol] + D-Alanyl-D-alanine [periplasm] => ADP [cytosol] + D-Alanyl-D-alanine [cytosol] + H+ [cytosol] + Phosphate [cytosol]
   Genes: (WP_012919263.1 and WP_012919264.1 and WP_012920320.1 and WP_012920321.1 and WP_012921403.1) or (WP_012919264.1 and WP_012920321.1 and WP_012920580.1 and WP_012921403.1 and WP_012922231.1) or (WP_012919264.1 and WP_012920321.1 and WP_012920580.1 and WP_012922229.1 and WP_012922231.1)

30. Arsenite efflux via ATP hydrolysis (periplasm), EC 3.6.3.16
   Arsenite [cytosol] + ATP [cytosol] + H2O [cytosol] => ADP [cytosol] + H+ [cytosol] + Phosphate [cytosol] + Arsenite [periplasm]
   Genes: WP_012921078.1

31. Arsenate reversible transport via symport (periplasm)
   H+ [periplasm] + Arsenate [periplasm] <=> Arsenate [cytosol] + H+ [cytosol]
   Genes: WP_012918611.1

32. Butanesulfonate transport via ABC system (periplasm)
   ATP [cytosol] + H2O [cytosol] + Butanesulfonate [periplasm] => ADP [cytosol] + Butanesulfonate [cytosol] + H+ [cytosol] + Phosphate [cytosol]
   Genes: (WP_012917870.1 and WP_012917872.1 and WP_049797498.1) or (WP_012920066.1 and WP_012920757.1 and WP_012920759.1) or (WP_012920254.1 and WP_012920256.1 and WP_012920758.1)

33. Butyrate transport via proton symport, reversible (periplasm)
   Butyrate (n-C4:0) [periplasm] + H+ [periplasm] <=> Butyrate (n-C4:0) [cytosol] + H+ [cytosol]
   Genes: WP_012918287.1 or WP_012924558.1

34. Butyrate transport via sodium symport (periplasm)
   Butyrate (n-C4:0) [periplasm] + Sodium [periplasm] => Butyrate (n-C4:0) [cytosol] + Sodium [cytosol]
   Genes: WP_012918287.1

35. Benzyl alcohol transport in via proton symport (periplasm)
   H+ [periplasm] + Benzyl alcohol [periplasm] => H+ [cytosol] + Benzyl alcohol [cytosol]

36. Benzoate transport in via proton symport (periplasm)
   H+ [periplasm] + Benzoate [periplasm] => H+ [cytosol] + Benzoate [cytosol]
   Genes: WP_012921303.1

37. Cellobiose transport via PEPPyr PTS
   Phosphoenolpyruvate [cytosol] + Cellobiose [extracellular space] => Pyruvate [cytosol] + 6pgg c [cytosol]

38. Pyruvate reversible transport via proton symport (periplasm)
   H+ [periplasm] + Pyruvate [periplasm] <=> H+ [cytosol] + Pyruvate [cytosol]
   Genes: WP_012918287.1

39. L-Cysteinylglycine (Cys-Gly) transport via ABC system (periplasm)
   ATP [cytosol] + H2O [cytosol] + Cys-Gly [periplasm] => ADP [cytosol] + Cys-Gly [cytosol] + H+ [cytosol] + Phosphate [cytosol]
   Genes: (WP_012919263.1 and WP_012919264.1 and WP_012920320.1 and WP_012920321.1 and WP_012921403.1) or (WP_012919264.1 and WP_012920321.1 and WP_012920580.1 and WP_012921403.1 and WP_012922231.1) or (WP_012919264.1 and WP_012920321.1 and WP_012920580.1 and WP_012922229.1 and WP_012922231.1)

40. CO2 transporter via diffusion (periplasm)
   CO2 [periplasm] <=> CO2 [cytosol]
   Genes: none (spontaneous)

41. D-carnitine outward transport (H+ antiport)
   D-Carnitine [periplasm] + H+ [periplasm] <=> D-Carnitine [cytosol] + H+ [cytosol]
   Genes: WP_012924375.1

42. L-carnitine outward transport (H+ antiport)
   L-Carnitine [periplasm] + H+ [periplasm] <=> L-Carnitine [cytosol] + H+ [cytosol]
   Genes: WP_012924375.1

43. Crotonobetaine transport via ABC system (periplasm)
   ATP [cytosol] + H2O [cytosol] + Crotonobetaine [periplasm] => ADP [cytosol] + Crotonobetaine [cytosol] + H+ [cytosol] + Phosphate [cytosol]

44. Cronobetaine outward transport (H+ antiport)
   Crotonobetaine [periplasm] + H+ [periplasm] <=> Crotonobetaine [cytosol] + H+ [cytosol]
   Genes: WP_012924375.1

45. D-alanine transport in via proton symport (periplasm)
   D-Alanine [periplasm] + H+ [periplasm] => D-Alanine [cytosol] + H+ [cytosol]

46. Ethanesulfonate transport via ABC system (periplasm)
   ATP [cytosol] + H2O [cytosol] + Ethanesulfonate [periplasm] => ADP [cytosol] + Ethanesulfonate [cytosol] + H+ [cytosol] + Phosphate [cytosol]
   Genes: (WP_012917870.1 and WP_012917872.1 and WP_049797498.1) or (WP_012920066.1 and WP_012920757.1 and WP_012920759.1) or (WP_012920254.1 and WP_012920256.1 and WP_012920758.1)

47. Ethanol reversible transport via diffusion (periplasm)
   Ethanol [periplasm] <=> Ethanol [cytosol]
   Genes: none (spontaneous)

48. Iron (II) transport via ABC system (GTP) (periplasm)
   GTP [cytosol] + H2O [cytosol] + Fe2+ [periplasm] => Fe2+ [cytosol] + GDP [cytosol] + H+ [cytosol] + Phosphate [cytosol]
   Genes: WP_012919956.1

49. Iron (III) transport via ABC system (GTP) (periplasm)
   GTP [cytosol] + H2O [cytosol] + Fe3+ [periplasm] => Fe3+ [cytosol] + GDP [cytosol] + H+ [cytosol] + Phosphate [cytosol]
   Genes: WP_012919956.1

50. Enterochelin transport2 via ABC system periplasm
   ATP [cytosol] + Enterochelin [cytosol] + H2O [cytosol] => ADP [cytosol] + H+ [cytosol] + Phosphate [cytosol] + Enterochelin [periplasm]
   Genes: WP_012919900.1

51. Enterochelin transport (secretion)
   Enterochelin [cytosol] + H+ [periplasm] => H+ [cytosol] + Enterochelin [periplasm]
   Genes: WP_012918272.1

52. Sn-glycerol-3-phosphoethanolamine transport via ABC system (periplasm)
   ATP [cytosol] + H2O [cytosol] + Sn-Glycero-3-phosphoethanolamine [periplasm] => ADP [cytosol] + Sn-Glycero-3-phosphoethanolamine [cytosol] + H+ [cytosol] + Phosphate [cytosol]
   Genes: (WP_012918241.1 and WP_012918449.1 and WP_012922247.1 and WP_012922386.1) or (WP_012918241.1 and WP_012920025.1 and WP_012922386.1 and WP_012924237.1)

53. Sn-glycerol-3-phosphoglycerol transport via ABC system (periplasm)
   ATP [cytosol] + H2O [cytosol] + Glycerophosphoglycerol [periplasm] => ADP [cytosol] + Glycerophosphoglycerol [cytosol] + H+ [cytosol] + Phosphate [cytosol]
   Genes: (WP_012918241.1 and WP_012918449.1 and WP_012922247.1 and WP_012922386.1) or (WP_012918241.1 and WP_012920025.1 and WP_012922386.1 and WP_012924237.1)

54. D-galactose transport in via proton symport (periplasm)
   D-Galactose [periplasm] + H+ [periplasm] => D-Galactose [cytosol] + H+ [cytosol]
   Genes: WP_012919631.1

55. D-galacturonate transport via proton symport, reversible (periplasm)
   D-Galacturonate [periplasm] + H+ [periplasm] <=> D-Galacturonate [cytosol] + H+ [cytosol]
   Genes: WP_012922933.1

56. D-glucose transport via ABC system (periplasm), EC 3.6.3.17
   ATP [cytosol] + H2O [cytosol] + D-Glucose [periplasm] => ADP [cytosol] + D-Glucose [cytosol] + H+ [cytosol] + Phosphate [cytosol]
   Genes: WP_012921461.1 and WP_012924384.1 and WP_012924385.1 and WP_012924386.1

57. D-glucose transport in via proton symport (periplasm)
   D-Glucose [periplasm] + H+ [periplasm] => D-Glucose [cytosol] + H+ [cytosol]
   Genes: WP_012919631.1

58. D-glucuronate transport via proton symport, reversible (periplasm)
   D-Glucuronate [periplasm] + H+ [periplasm] <=> D-Glucuronate [cytosol] + H+ [cytosol]
   Genes: WP_012922933.1

59. Glycine betaine transport via proton symport (periplasm)
   Glycine betaine [periplasm] + H+ [periplasm] => Glycine betaine [cytosol] + H+ [cytosol]
   Genes: WP_012924375.1

60. Sn-Glycerol 3-phosphate transport via ABC system (periplasm), EC 3.6.3.20
   ATP [cytosol] + H2O [cytosol] + Glycerol 3-phosphate [periplasm] => ADP [cytosol] + Glycerol 3-phosphate [cytosol] + H+ [cytosol] + Phosphate [cytosol]
   Genes: (WP_012918241.1 and WP_012918449.1 and WP_012922247.1 and WP_012922386.1) or (WP_012918241.1 and WP_012920025.1 and WP_012922386.1 and WP_012924237.1)

61. Glycerol transport via channel (periplasm)
   Glycerol [cytosol] <=> Glycerol [periplasm]
   Genes: WP_012920814.1 (can also be spontaneous)

62. H2O transport via diffusion (periplasm)
   H2O [periplasm] <=> H2O [cytosol]
   Genes: WP_083792874.1 (can also be spontaneous)

63. Hexanoate transport via proton symport, reversible (periplasm)
   H+ [periplasm] + Hexanoate (n-C6:0) [periplasm] <=> H+ [cytosol] + Hexanoate (n-C6:0) [cytosol]
   Genes: WP_012924558.1

64. L-histidine transport via ABC system (periplasm), EC 3.6.3.21
   ATP [cytosol] + H2O [cytosol] + L-Histidine [periplasm] => ADP [cytosol] + H+ [cytosol] + L-Histidine [cytosol] + Phosphate [cytosol]
   Genes: WP_012922714.1 and WP_041289484.1

65. Na+/myo-inositol symporter (periplasm)
   Myo-Inositol [periplasm] + Sodium [periplasm] => Myo-Inositol [cytosol] + Sodium [cytosol]
   Genes: WP_012919997.1

66. Isethionate transport via ABC system (periplasm)
   ATP [cytosol] + H2O [cytosol] + Isethionic acid [periplasm] => ADP [cytosol] + H+ [cytosol] + Isethionic acid [cytosol] + Phosphate [cytosol]
   Genes: (WP_012917870.1 and WP_012917872.1 and WP_049797498.1) or (WP_012920066.1 and WP_012920757.1 and WP_012920759.1) or (WP_012920254.1 and WP_012920256.1 and WP_012920758.1)

67. Lactose transport via proton aniport (periplasm)
   Lactose [cytosol] + H+ [periplasm] => H+ [cytosol] + Lactose [periplasm]
   Genes: WP_012919501.1 or WP_012923022.1

68. L-cysteate transport via ABC system (periplasm)
   ATP [cytosol] + H2O [cytosol] + L-Cysteate [periplasm] => ADP [cytosol] + H+ [cytosol] + Phosphate [cytosol] + L-Cysteate [cytosol]
   Genes: WP_012920254.1 and WP_012920256.1 and WP_012920758.1

69. Methanol reversible transport via diffusion (periplasm)
   Methanol [periplasm] <=> Methanol [cytosol]
   Genes: none (spontaneous)

70. Manganese (Mn+2) transport in via proton symport (periplasm)
   H+ [periplasm] + Mn2+ [periplasm] => H+ [cytosol] + Mn2+ [cytosol]
   Genes: WP_012921663.1

71. Methanesulfonate transport via ABC system (periplasm)
   ATP [cytosol] + H2O [cytosol] + Methanesulfonate [periplasm] => ADP [cytosol] + H+ [cytosol] + Methanesulfonate [cytosol] + Phosphate [cytosol]
   Genes: (WP_012917870.1 and WP_012917872.1 and WP_049797498.1) or (WP_012920066.1 and WP_012920757.1 and WP_012920759.1) or (WP_012920254.1 and WP_012920256.1 and WP_012920758.1)

72. Nitrate transport in via proton symport (periplasm)
   H+ [periplasm] + Nitrate [periplasm] => H+ [cytosol] + Nitrate [cytosol]

73. Oxalate:Formate antiporter (periplasm)
   Formate [cytosol] + Oxalate [periplasm] <=> Oxalate [cytosol] + Formate [periplasm]

74. Phosphatidate transport via ABC system (n-C12:0, periplasm)
   ATP [cytosol] + H2O [cytosol] + 1,2-didodecanoyl-sn-glycerol 3-phosphate [cytosol] => ADP [cytosol] + H+ [cytosol] + Phosphate [cytosol] + 1,2-didodecanoyl-sn-glycerol 3-phosphate [periplasm]
   Genes: WP_012920922.1 or WP_012921224.1

75. Phosphatidate transport via ABC system (n-C14:0, periplasm)
   ATP [cytosol] + H2O [cytosol] + 1,2-ditetradecanoyl-sn-glycerol 3-phosphate [cytosol] => ADP [cytosol] + H+ [cytosol] + Phosphate [cytosol] + 1,2-ditetradecanoyl-sn-glycerol 3-phosphate [periplasm]
   Genes: WP_012920922.1 or WP_012921224.1

76. Phosphatidate transport via ABC system (n-C14:1, periplasm)
   ATP [cytosol] + H2O [cytosol] + 1,2-ditetradec-7-enoyl-sn-glycerol 3-phosphate [cytosol] => ADP [cytosol] + H+ [cytosol] + Phosphate [cytosol] + 1,2-ditetradec-7-enoyl-sn-glycerol 3-phosphate [periplasm]
   Genes: WP_012920922.1 or WP_012921224.1

77. Phosphatidate transport via ABC system (n-C16:0, periplasm)
   ATP [cytosol] + H2O [cytosol] + 1,2-dihexadecanoyl-sn-glycerol 3-phosphate [cytosol] => ADP [cytosol] + H+ [cytosol] + Phosphate [cytosol] + 1,2-dihexadecanoyl-sn-glycerol 3-phosphate [periplasm]
   Genes: WP_012920922.1 or WP_012921224.1

78. Phosphatidate transport via ABC system (n-C16:1, periplasm)
   ATP [cytosol] + H2O [cytosol] + 1,2-dihexadec-9-enoyl-sn-glycerol 3-phosphate [cytosol] => ADP [cytosol] + H+ [cytosol] + Phosphate [cytosol] + 1,2-dihexadec-9-enoyl-sn-glycerol 3-phosphate [periplasm]
   Genes: WP_012920922.1 or WP_012921224.1

79. Phosphatidate transport via ABC system (n-C18:0, periplasm)
   ATP [cytosol] + H2O [cytosol] + 1,2-dioctadecanoyl-sn-glycerol 3-phosphate [cytosol] => ADP [cytosol] + H+ [cytosol] + Phosphate [cytosol] + 1,2-dioctadecanoyl-sn-glycerol 3-phosphate [periplasm]
   Genes: WP_012920922.1 or WP_012921224.1

80. Phosphatidate transport via ABC system (n-C18:1, periplasm)
   ATP [cytosol] + H2O [cytosol] + 1,2-dioctadec-11-enoyl-sn-glycerol 3-phosphate [cytosol] => ADP [cytosol] + H+ [cytosol] + Phosphate [cytosol] + 1,2-dioctadec-11-enoyl-sn-glycerol 3-phosphate [periplasm]
   Genes: WP_012920922.1 or WP_012921224.1

81. Phenylacetic acid transport via sodium symport MSF
   Sodium [periplasm] + Phenylacetic acid [periplasm] <=> Sodium [cytosol] + Phenylacetic acid [cytosol]

82. Phosphatidylethanolamine transport via ABC system (n-C12:0, periplasm)
   ATP [cytosol] + H2O [cytosol] + Phosphatidylethanolamine (didodecanoyl, n-C12:0) [cytosol] => ADP [cytosol] + H+ [cytosol] + Phosphate [cytosol] + Phosphatidylethanolamine (didodecanoyl, n-C12:0) [periplasm]
   Genes: WP_012920922.1 or WP_012921224.1 or WP_041289379.1

83. Phosphatidylethanolamine transport via ABC system (n-C14:0, periplasm)
   ATP [cytosol] + H2O [cytosol] + Phosphatidylethanolamine (ditetradecanoyl, n-C14:0) [cytosol] => ADP [cytosol] + H+ [cytosol] + Phosphate [cytosol] + Phosphatidylethanolamine (ditetradecanoyl, n-C14:0) [periplasm]
   Genes: WP_012920922.1 or WP_012921224.1

84. Phosphatidylethanolamine transport via ABC system (n-C14:1, periplasm)
   ATP [cytosol] + H2O [cytosol] + Phosphatidylethanolamine (ditetradec-7-enoyl, n-C14:1) [cytosol] => ADP [cytosol] + H+ [cytosol] + Phosphate [cytosol] + Phosphatidylethanolamine (ditetradec-7-enoyl, n-C14:1) [periplasm]
   Genes: WP_012920922.1 or WP_012921224.1

85. Phosphatidylethanolamine transport via ABC system (n-C16:0, periplasm)
   ATP [cytosol] + H2O [cytosol] + Phosphatidylethanolamine (dihexadecanoyl, n-C16:0) [cytosol] => ADP [cytosol] + H+ [cytosol] + Phosphate [cytosol] + Phosphatidylethanolamine (dihexadecanoyl, n-C16:0) [periplasm]
   Genes: WP_012920922.1 or WP_012921224.1 or WP_041289379.1

86. Phosphatidylethanolamine transport via ABC system (n-C16:1, periplasm)
   ATP [cytosol] + H2O [cytosol] + Phosphatidylethanolamine (dihexadec-9enoyl, n-C16:1) [cytosol] => ADP [cytosol] + H+ [cytosol] + Phosphate [cytosol] + Phosphatidylethanolamine (dihexadec-9enoyl, n-C16:1) [periplasm]
   Genes: WP_012920922.1 or WP_012921224.1 or WP_041289379.1

87. Phosphatidylethanolamine transport via ABC system (n-C18:0, periplasm)
   ATP [cytosol] + H2O [cytosol] + Phosphatidylethanolamine (dioctadecanoyl, n-C18:0) [cytosol] => ADP [cytosol] + H+ [cytosol] + Phosphate [cytosol] + Phosphatidylethanolamine (dioctadecanoyl, n-C18:0) [periplasm]
   Genes: WP_012920922.1 or WP_012921224.1 or WP_041289379.1

88. Phosphatidylethanolamine transport via ABC system (n-C18:1, periplasm)
   ATP [cytosol] + H2O [cytosol] + Phosphatidylethanolamine (dioctadec-11-enoyl, n-C18:1) [cytosol] => ADP [cytosol] + H+ [cytosol] + Phosphate [cytosol] + Phosphatidylethanolamine (dioctadec-11-enoyl, n-C18:1) [periplasm]
   Genes: WP_012920922.1 or WP_012921224.1 or WP_041289379.1

89. Phosphatidylglycerol transport via ABC system (n-C12:0, periplasm)
   ATP [cytosol] + H2O [cytosol] + Phosphatidylglycerol (didodecanoyl, n-C12:0) [cytosol] => ADP [cytosol] + H+ [cytosol] + Phosphate [cytosol] + Phosphatidylglycerol (didodecanoyl, n-C12:0) [periplasm]
   Genes: WP_012920922.1 or WP_012921224.1

90. Phosphatidylglycerol transport via ABC system (n-C14:0, periplasm)
   ATP [cytosol] + H2O [cytosol] + Phosphatidylglycerol (ditetradecanoyl, n-C14:0) [cytosol] => ADP [cytosol] + H+ [cytosol] + Phosphate [cytosol] + Phosphatidylglycerol (ditetradecanoyl, n-C14:0) [periplasm]
   Genes: WP_012920922.1 or WP_012921224.1

91. Phosphatidylglycerol transport via ABC system (n-C14:1, periplasm)
   ATP [cytosol] + H2O [cytosol] + Phosphatidylglycerol (ditetradec-7-enoyl, n-C14:1) [cytosol] => ADP [cytosol] + H+ [cytosol] + Phosphate [cytosol] + Phosphatidylglycerol (ditetradec-7-enoyl, n-C14:1) [periplasm]
   Genes: WP_012920922.1 or WP_012921224.1

92. Phosphatidylglycerol transport via ABC system (n-C16:0, periplasm)
   ATP [cytosol] + H2O [cytosol] + Phosphatidylglycerol (dihexadecanoyl, n-C16:0) [cytosol] => ADP [cytosol] + H+ [cytosol] + Phosphate [cytosol] + Phosphatidylglycerol (dihexadecanoyl, n-C16:0) [periplasm]
   Genes: WP_012920922.1 or WP_012921224.1

93. Phosphatidylglycerol transport via ABC system (n-C16:1, periplasm)
   ATP [cytosol] + H2O [cytosol] + Phosphatidylglycerol (dihexadec-9-enoyl, n-C16:1) [cytosol] => ADP [cytosol] + H+ [cytosol] + Phosphate [cytosol] + Phosphatidylglycerol (dihexadec-9-enoyl, n-C16:1) [periplasm]
   Genes: WP_012920922.1 or WP_012921224.1

94. Phosphatidylglycerol transport via ABC system (n-C18:0, periplasm)
   ATP [cytosol] + H2O [cytosol] + Phosphatidylglycerol (dioctadecanoyl, n-C18:0) [cytosol] => ADP [cytosol] + H+ [cytosol] + Phosphate [cytosol] + Phosphatidylglycerol (dioctadecanoyl, n-C18:0) [periplasm]
   Genes: WP_012920922.1 or WP_012921224.1

95. Phosphatidylglycerol transport via ABC system (n-C18:1, periplasm)
   ATP [cytosol] + H2O [cytosol] + Phosphatidylglycerol (dioctadec-11-enoyl, n-C18:1) [cytosol] => ADP [cytosol] + H+ [cytosol] + Phosphate [cytosol] + Phosphatidylglycerol (dioctadec-11-enoyl, n-C18:1) [periplasm]
   Genes: WP_012920922.1 or WP_012921224.1

96. Phosphatidylglycerophosphate transport via ABC system (n-C16:0, periplasm)
   ATP [cytosol] + H2O [cytosol] + Phosphatidylglycerophosphate (dihexadecanoyl, n-C16:0) [cytosol] => ADP [cytosol] + H+ [cytosol] + Phosphate [cytosol] + Phosphatidylglycerophosphate (dihexadecanoyl, n-C16:0) [periplasm]
   Genes: WP_012920922.1 or WP_012921224.1 or WP_041289379.1

97. Inorganic diphosphatase (one proton translocation) (periplasm), EC 3.6.1.1
   H2O [cytosol] + Diphosphate [cytosol] => 2 Phosphate [cytosol] + H+ [periplasm]
   Genes: WP_012918249.1

98. H+/Propionate symporter (periplasm)
   H+ [periplasm] + Propionate (n-C3:0) [periplasm] => H+ [cytosol] + Propionate (n-C3:0) [cytosol]
   Genes: WP_012918287.1

99. Na+/Propionate symporter (periplasm)
   Sodium [periplasm] + Propionate (n-C3:0) [periplasm] => Sodium [cytosol] + Propionate (n-C3:0) [cytosol]
   Genes: WP_012918287.1

100. L-Prolinylglycine (Pro-Gly) transport via ABC system (periplasm)
   ATP [cytosol] + H2O [cytosol] + L-Prolinylglycine [periplasm] => ADP [cytosol] + H+ [cytosol] + Phosphate [cytosol] + L-Prolinylglycine [cytosol]
   Genes: (WP_012919263.1 and WP_012919264.1 and WP_012920320.1 and WP_012920321.1 and WP_012921403.1) or (WP_012919264.1 and WP_012920321.1 and WP_012920580.1 and WP_012921403.1 and WP_012922231.1) or (WP_012919264.1 and WP_012920321.1 and WP_012920580.1 and WP_012922229.1 and WP_012922231.1)

101. L-proline reversible transport via proton symport (periplasm)
   H+ [periplasm] + L-Proline [periplasm] <=> H+ [cytosol] + L-Proline [cytosol]
   Genes: WP_012924375.1

102. Pyruvate transport via sodium symport
   Sodium [periplasm] + Pyruvate [periplasm] => Sodium [cytosol] + Pyruvate [cytosol]
   Genes: WP_012918287.1

103. D-ribose transport via ABC system (periplasm), EC 3.6.3.17
   ATP [cytosol] + H2O [cytosol] + D-Ribose [periplasm] => ADP [cytosol] + H+ [cytosol] + Phosphate [cytosol] + D-Ribose [cytosol]
   Genes: WP_041290347.1

104. Salmochelin S4 transport via ABC system periplasm
   ATP [cytosol] + H2O [cytosol] + Salmochelin-S4 [cytosol] => ADP [cytosol] + H+ [cytosol] + Phosphate [cytosol] + Salmochelin-S4 [periplasm]
   Genes: WP_012919900.1

105. Salicin transport via PEPPyr  periplasm
   Phosphoenolpyruvate [cytosol] + Salicin [periplasm] => Pyruvate [cytosol] + Salicin 6-phosphate [cytosol]

106. Shikimate transport in via proton symport (periplasm)
   H+ [periplasm] + Shikimate [periplasm] => H+ [cytosol] + Shikimate [cytosol]
   Genes: WP_012922888.1

107. Spermidine transport out via proton antiport (periplasm)
   Spermidine [cytosol] + H+ [periplasm] => H+ [cytosol] + Spermidine [periplasm]
   Genes: WP_012919797.1 and WP_012919798.1

108. Sulfoacetate transport via ABC system (periplasm)
   ATP [cytosol] + H2O [cytosol] + Sulfoacetate [periplasm] => ADP [cytosol] + H+ [cytosol] + Phosphate [cytosol] + Sulfoacetate [cytosol]
   Genes: (WP_012917870.1 and WP_012917872.1 and WP_049797498.1) or (WP_012920254.1 and WP_012920256.1 and WP_012920758.1)

109. D Tartrate facilitated transport periplasm
   D-tartrate [periplasm] <=> D-tartrate [cytosol]

110. Taurine transport via ABC system (periplasm), EC 3.6.3.36
   ATP [cytosol] + H2O [cytosol] + Taurine [periplasm] => ADP [cytosol] + H+ [cytosol] + Phosphate [cytosol] + Taurine [cytosol]
   Genes: (WP_012917870.1 and WP_012917872.1 and WP_049797498.1) or (WP_012920066.1 and WP_012920757.1 and WP_012920759.1) or (WP_012920254.1 and WP_012920256.1 and WP_012920758.1)

111. Thymidine transport in via proton symport (periplasm)
   H+ [periplasm] + Thymidine [periplasm] <=> H+ [cytosol] + Thymidine [cytosol]

112. L-threonine efflux transport via proton antiport (periplasm)
   L-Threonine [cytosol] + H+ [periplasm] => H+ [cytosol] + L-Threonine [periplasm]
   Genes: WP_012919413.1

113. UHBZ1t LPAREN pp RPAREN
   H+ [periplasm] + 4-Hydroxybenzoate [periplasm] <=> 4-Hydroxybenzoate [cytosol] + H+ [cytosol]

114. Urea transport via facilitate diffusion (periplasm)
   Urea [periplasm] <=> Urea [cytosol]
   Genes: WP_012920814.1

115. Uridine transport in via proton symport (periplasm)
   H+ [periplasm] + Uridine [periplasm] <=> H+ [cytosol] + Uridine [cytosol]

116. L-arabinose transport via proton symport (periplasm)
   L-Arabinose [periplasm] + H+ [periplasm] <=> L-Arabinose [cytosol] + H+ [cytosol]
   Genes: WP_012921480.1 or WP_012922933.1

117. L-arabinose transport via proton antiport (periplasm)
   L-Arabinose [cytosol] + H+ [periplasm] => H+ [cytosol] + L-Arabinose [periplasm]
   Genes: WP_012919501.1 or WP_012923022.1

118. L-arginine transport via ABC system (periplasm), EC 3.6.3.21
   ATP [cytosol] + H2O [cytosol] + L-Arginine [periplasm] => ADP [cytosol] + L-Arginine [cytosol] + H+ [cytosol] + Phosphate [cytosol]
   Genes: WP_012922714.1 and WP_041289484.1

119. L-arginine transport out via proton antiport (cytoplasm to periplasm)
   L-Arginine [cytosol] + H+ [periplasm] => H+ [cytosol] + L-Arginine [periplasm]
   Genes: WP_012924461.1

120. L-cysteine uptake via ABC system (periplasm), EC 3.6.3.21
   ATP [cytosol] + H2O [cytosol] + L-Cysteine [periplasm] => ADP [cytosol] + L-Cysteine [cytosol] + H+ [cytosol] + Phosphate [cytosol]

121. L-cysteine export via facilitated transport
   L-Cysteine [cytosol] => L-Cysteine [periplasm]
   Genes: WP_012919367.1 or WP_012924423.1

122. D-arabinose transport via proton symport (periplasm)
   H+ [periplasm] + D Arabinose [periplasm] => H+ [cytosol] + D Arabinose [cytosol]
   Genes: WP_012922933.1

123. D-arabinose transport via proton antiport (periplasm)
   H+ [periplasm] + D Arabinose [cytosol] => H+ [cytosol] + D Arabinose [periplasm]
   Genes: WP_012921764.1 or WP_012923022.1

124. Glutathione export via ABC system (cytoplasm to periplasm)
   ATP [cytosol] + Reduced glutathione [cytosol] + H2O [cytosol] => ADP [cytosol] + H+ [cytosol] + Phosphate [cytosol] + Reduced glutathione [periplasm]
   Genes: WP_012920673.1

125. Reduced glutathione via ABC system (periplasm)
   ATP [cytosol] + H2O [cytosol] + Reduced glutathione [periplasm] => ADP [cytosol] + Reduced glutathione [cytosol] + H+ [cytosol] + Phosphate [cytosol]
   Genes: (WP_012920577.1 and WP_012921403.1 and WP_012922227.1 and WP_012922230.1) or (WP_012920577.1 and WP_012922227.1 and WP_012922229.1 and WP_012922230.1) or (WP_012921403.1 and WP_012922227.1 and WP_012922230.1 and WP_012923304.1) or (WP_012922227.1 and WP_012922229.1 and WP_012922230.1 and WP_012923304.1)

126. L-lysine transport via ABC system (periplasm), EC 3.6.3.21
   ATP [cytosol] + H2O [cytosol] + L-Lysine [periplasm] => ADP [cytosol] + H+ [cytosol] + L-Lysine [cytosol] + Phosphate [cytosol]
   Genes: WP_012922714.1 and WP_041289484.1

127. L-lysine transport out via proton antiport (cytoplasm to periplasm)
   L-Lysine [cytosol] + H+ [periplasm] => H+ [cytosol] + L-Lysine [periplasm]
   Genes: WP_012924461.1 or WP_041290390.1

128. Melibiose transport in via symport (periplasm)
   H+ [periplasm] + Melibiose [periplasm] => H+ [cytosol] + Melibiose [cytosol]

129. Melibiose transport in via antiport (periplasm)
   Melibiose [cytosol] + H+ [periplasm] => H+ [cytosol] + Melibiose [periplasm]
   Genes: WP_012919501.1 or WP_012923022.1

Subsystem: Transport, Inner Membrane